Butanoate metabolism in Halobacillus massiliensis Marseille P3554
Subsystem of EMBL GEMs Halobacillus massiliensis Marseille P3554, a genome-scale metabolic model of Halobacillus massiliensis Marseille P3554. It holds 6 reactions and 6 genes.
The model file names no subsystems; reactions are grouped by the subsystem or pathway that their identifiers have in BiGG, VMH, KEGG or MetaCyc, so a group may be only a fragment of its pathway.

reaction | equation | compartment | EC | gene rule | PMID
R R  butanediol dehydrogenase | NAD+ + R R 2 3 Butanediol <-> H+ + NADH + R Acetoin | cytosol | 1.1.1.4 | WP_082235504.1 | -
Acetoin dehydrogenase | NAD+ + R Acetoin -> H+ + NADH + Diacetyl | cytosol | 1.1.1.303 | WP_082235373.1 | -
Acetoin dehydrogenase | NADP+ + R Acetoin -> H+ + NADPH + Diacetyl | cytosol | - | WP_082235373.1 | -
Butyrate kinase | ATP + Butyrate (n-C4:0) -> ADP + Butanoyl phosphate | cytosol | 2.7.2.7 | WP_082233897.1 | -
Phosphate butyryltransferase | Butanoyl-CoA + Phosphate <-> CoA + Butanoyl phosphate | cytosol | 2.3.1.19 | WP_082232615.1 or WP_082233895.1 | -
HCO3 equilibration reaction | CO2 + H2O <-> H+ + Bicarbonate | cytosol | 4.2.1.1 | WP_082235313.1 (can also be spontaneous) | -